A KEGG organism pathway
Organism: Nomascus leucogenys (northern white-cheeked gibbon) (Eukaryotes > Animals > Mammals > Primates)
Derived from the reference map by orthology, which does not show that the pathway is active here.

[Interactions and regulation (reference wiring, genes placed by orthology)]
* PAN2 binds PAN3.
* PABPC4L group (PABPC4L, PABPC4, PABPC1L, PABPC3, PABPC5, PABPC1, 100588478 [PABPC]) binds BTG1 group (BTG1, TOB2, BTG3, TOB1, BTG4, BTG2).
* PABPC4L group activates PAN3 by binding.
* PABPC4L group activates CNOT8/CNOT7.

[Genes]
* DCPS (100601639): m7GpppX diphosphatase [K12584; EC 3.6.1.59]
* EXOSC1 (100587202): exosome complex component CSL4 isoform X1 [K07573]
* EXOSC2 (100597051): exosome complex component RRP4 [K03679]
* EXOSC3 (100580602): exosome complex component RRP40 isoform X1 [K03681]
* EXOSC8 (100585514): exosome complex component RRP43 [K12586]
* 100594136: LOW QUALITY PROTEIN: exosome complex component MTR3 [K12587]
* EXOSC6 (115838603): exosome complex component MTR3 [K12587]
* EXOSC7 (100602463): exosome complex component RRP42 isoform X1 [K12589]
* EXOSC4 (100599803): exosome complex component RRP41 isoform X2 [K11600]
* EXOSC5 (100579732): exosome complex component RRP46 [K12590]
* EXOSC9 (100587975): exosome complex component RRP45 [K03678]
* DIS3 (100595908): exosome complex exonuclease RRP44 isoform X1 [K12585; EC 3.1.13.-]
* EXOSC10 (100593954): exosome component 10 [K12591; EC 3.1.13.-]
* C1D (100591403): nuclear nucleic acid-binding protein C1D [K12592]
* MPHOSPH6 (100589089): M-phase phosphoprotein 6 [K12593]
* DIS3L (100607354): DIS3-like exonuclease 1 isoform X1 [K18681; EC 3.1.13.-]
* TENT4B (100588374): terminal nucleotidyltransferase 4B isoform X1 [K03514; EC 2.7.7.19]
* TENT4A (100579823): terminal nucleotidyltransferase 4A [K03514; EC 2.7.7.19]
* ZCCHC7 (100584256): zinc finger CCHC domain-containing protein 7 isoform X2 [K12597]
* MTREX (100605886): exosome RNA helicase MTR4 isoform X1 [K12598; EC 5.6.2.6]
* SKIC2 (100607619): helicase SKI2W isoform X1 [K12599; EC 5.6.2.6]
* SKIC3 (100599679): tetratricopeptide repeat protein 37 isoform X1 [K12600]
* SKIC8 (100607534): WD repeat-containing protein 61 [K12602]
* CNOT6 (100582571): CCR4-NOT transcription complex subunit 6 isoform X1 [K12603; EC 3.1.13.4]
* CNOT6L (100606122): CCR4-NOT transcription complex subunit 6-like [K12603; EC 3.1.13.4]
* CNOT1 (100589604): CCR4-NOT transcription complex subunit 1 isoform X4 [K12604]
* CNOT2 (100580472): CCR4-NOT transcription complex subunit 2 isoform X1 [K12605]
* CNOT3 (100605061): CCR4-NOT transcription complex subunit 3 isoform X1 [K12580]
* CNOT4 (100590159): CCR4-NOT transcription complex subunit 4 isoform X1 [K10643; EC 2.3.2.27]
* CNOT8 (100584332): CCR4-NOT transcription complex subunit 8 isoform X1 [K12581]
* CNOT7 (100604269): CCR4-NOT transcription complex subunit 7 isoform X1 [K12581]
* CNOT9 (100602877): CCR4-NOT transcription complex subunit 9 isoform X4 [K12606]
* CNOT10 (100583778): CCR4-NOT transcription complex subunit 10 isoform X1 [K12607]
* DHX36 (100587338): ATP-dependent DNA/RNA helicase DHX36 [K14442; EC 5.6.2.6]
* PARN (100598246): poly(A)-specific ribonuclease PARN isoform X1 [K01148; EC 3.1.13.4]
* PNLDC1 (100586640): poly(A)-specific ribonuclease PNLDC1 isoform X2 [K01148; EC 3.1.13.4]
* BTG1 (100597059): protein BTG1 [K14443]
* TOB2 (100597985): protein Tob2 [K14443]
* BTG3 (100580263): protein BTG3 [K14443]
* TOB1 (100591230): protein Tob1 [K14443]
* BTG4 (100603682): protein BTG4 isoform X3 [K14443]
* BTG2 (100601505): protein BTG2 [K14443]
* PABPC4L (100607129): polyadenylate-binding protein 4-like [K13126]
* PABPC4 (100604028): polyadenylate-binding protein 4 isoform X3 [K13126]
* PABPC1L (100594852): polyadenylate-binding protein 1-like isoform X1 [K13126]
* PABPC3 (100581403): polyadenylate-binding protein 3 [K13126]
* 100588478: polyadenylate-binding protein 1-like 2 [K13126]
* PABPC5 (100600602): polyadenylate-binding protein 5 [K13126]
* PABPC1 (100595778): polyadenylate-binding protein 1 [K13126]
* PAN2 (100585062): PAN2-PAN3 deadenylation complex catalytic subunit PAN2 isoform X1 [K12571; EC 3.1.13.4]
* PAN3 (100589516): PAN2-PAN3 deadenylation complex subunit PAN3 isoform X1 [K12572]
* DCP1A (100591367): mRNA-decapping enzyme 1A isoform X1 [K12610; EC 3.-.-.-]
* DCP1B (100599283): mRNA-decapping enzyme 1B [K12611; EC 3.-.-.-]
* DCP2 (100588130): m7GpppN-mRNA hydrolase isoform X1 [K12613; EC 3.6.1.62]
* DDX6 (100589759): probable ATP-dependent RNA helicase DDX6 [K12614; EC 5.6.2.7]
* EDC3 (100596650): enhancer of mRNA-decapping protein 3 [K12615]
* EDC4 (100588939): enhancer of mRNA-decapping protein 4 [K12616]
* PATL1 (100581759): protein PAT1 homolog 1 isoform X1 [K12617]
* XRN1 (100597889): 5'-3' exoribonuclease 1 isoform X1 [K12618; EC 3.1.13.-]
* XRN2 (100593111): 5'-3' exoribonuclease 2 isoform X1 [K12619; EC 3.1.13.-]
* NUDT16 (100607601): U8 snoRNA-decapping enzyme isoform X2 [K16855; EC 3.6.1.62, 3.6.1.64]
* LSM1 (100599147): U6 snRNA-associated Sm-like protein LSm1 isoform X2 [K12620]
* LSM2 (100594047): U6 snRNA-associated Sm-like protein LSm2 isoform X1 [K12621]
* LSM3 (100589617): U6 snRNA-associated Sm-like protein LSm3 isoform X4 [K12622]
* LSM4 (100600323): U6 snRNA-associated Sm-like protein LSm4 [K12623]
* LSM5 (100579279): U6 snRNA-associated Sm-like protein LSm5 isoform X1 [K12624]
* LSM6 (100580341): U6 snRNA-associated Sm-like protein LSm6 [K12625]
* LSM7 (100580561): U6 snRNA-associated Sm-like protein LSm7 [K12626]
* LSM8 (100602163): LSM8 homolog, U6 small nuclear RNA associated [K12627]
* ENO3 (100590148): beta-enolase [K01689; EC 4.2.1.11]
* ENO1 (100602229): alpha-enolase [K01689; EC 4.2.1.11]
* ENO2 (100600313): gamma-enolase [K01689; EC 4.2.1.11]
* 100593778: LOW QUALITY PROTEIN: alpha-enolase [K01689; EC 4.2.1.11]
* PNPT1 (100594439): polyribonucleotide nucleotidyltransferase 1, mitochondrial isoform X1 [K00962; EC 2.7.7.8]
* PFKM (100587636): ATP-dependent 6-phosphofructokinase, muscle type [K00850; EC 2.7.1.11]
* 100582114: ATP-dependent 6-phosphofructokinase, liver type [K00850; EC 2.7.1.11]
* PFKP (100601116): ATP-dependent 6-phosphofructokinase, platelet type isoform X1 [K00850; EC 2.7.1.11]
* PFKL (115833153): ATP-dependent 6-phosphofructokinase, liver type [K00850; EC 2.7.1.11]
* HSPA9 (100590864): stress-70 protein, mitochondrial [K04043]
* HSPD1 (100604694): 60 kDa heat shock protein, mitochondrial [K04077; EC 5.6.1.7]

Name of this pathway: RNA degradation - Nomascus leucogenys (northern white-cheeked gibbon)
KEGG pathway nle03018
Class: Genetic Information Processing > Folding, sorting and degradation

The correct processing, quality control and turnover of cellular RNA molecules are critical to many aspects in the expression of genetic information. In eukaryotes, two major pathways of mRNA decay exist and both pathways are initiated by poly(A) shortening of the mRNA. In the 5' to 3' pathway, this is followed by decapping which then permits the 5' to 3' exonucleolytic degradation of transcripts. In the 3' to 5' pathway, the exosome, a large multisubunit complex, plays a key role. The exosome exists in archaeal cells, too. In bacteria, endoribonuclease E, a key enzyme involved in RNA decay and processing, organizes a protein complex called degradosome. RNase E or R interacts with the phosphate-dependent exoribonuclease polynucleotide phosphorylase, DEAD-box helicases, and additional factors in the RNA-degrading complex.

[Related pathways]
* mRNA surveillance pathway
